Organism: Antricoccus suffuscus. Proteins placed by automatic annotation (unreviewed entries).

Sub-pathway: glycine from L-serine
Step 1 of 1: glycine hydroxymethyltransferase (EC 2.1.2.1). Genes: glyA (CLV47_102307, A0A2T1A4V1)
  (6R)-5,10-methylene-5,6,7,8-tetrahydrofolate + glycine + H2O = (6S)-5,6,7,8-tetrahydrofolate + L-serine [RHEA:15481]

Pathway: glycine biosynthesis (amino-acid biosynthesis) in Antricoccus suffuscus.
